# Glycerolipid metabolism - Paraglaciecola psychrophila
KEGG pathway gps00561
Organism: Paraglaciecola psychrophila (Prokaryotes > Bacteria > other Gammaproteobacteria > Paraglaciecola)
The steps and any description are KEGG's general ones. This genome's genes are matched to them by orthology.
Class: Metabolism > Lipid metabolism

Acylglycerol degradation (module M00098, partly present)
Step 1: Triacylglycerol => 1,2-Diacyl-sn-glycerol. Triacylglycerol + H2O <=> 1,2-Diacyl-sn-glycerol + Fatty acid (R02250, EC 3.1.1.3). Catalysed by triacylglycerol lipase: C427_0131; TAG lipase / steryl ester hydrolase / phospholipase A2 / LPA acyltransferase: C427_1786.
Step 2: 1,2-Diacyl-sn-glycerol => 1-Acylglycerol. 1,2-Diacyl-sn-glycerol + H2O <=> 1-Acylglycerol + Fatty acid (R02687, EC 3.1.1.3). Catalysed by triacylglycerol lipase: C427_0131; TAG lipase / steryl ester hydrolase / phospholipase A2 / LPA acyltransferase: C427_1786.
Step 3: 1-Acylglycerol => Glycerol. Reaction R01351. No gene is listed for this step.

Further reactions
- sn-Glycerol 3-phosphate => 1-Acyl-sn-glycerol 3-phosphate. sn-Glycerol 3-phosphate + Acyl-CoA <=> 1-Acyl-sn-glycerol 3-phosphate + CoA (R00851, EC 2.3.1.15). Catalysed by glycerol-3-phosphate O-acyltransferase: C427_5402.
- 1-Acyl-sn-glycerol 3-phosphate => Phosphatidate. Phosphatidate + CoA <=> 1-Acyl-sn-glycerol 3-phosphate + Acyl-CoA (R02241, EC 2.3.1.51). Catalysed by 1-acyl-sn-glycerol-3-phosphate acyltransferase: C427_1351; TAG lipase / steryl ester hydrolase / phospholipase A2 / LPA acyltransferase: C427_1786.
- 1,2-Diacyl-sn-glycerol => Triacylglycerol. Triacylglycerol + CoA <=> 1,2-Diacyl-sn-glycerol + Acyl-CoA (R02251, EC 2.3.1.20). Catalysed by wax synthase / diacylglycerol O-acyltransferase: C427_1443, C427_1791, C427_3176, C427_4633.
- Glycerol => sn-Glycerol 3-phosphate. ATP + Glycerol <=> ADP + sn-Glycerol 3-phosphate (R00847, EC 2.7.1.30). Catalysed by glycerol kinase: C427_0906, C427_1136.
- 1,2-Diacyl-sn-glycerol => Phosphatidate. ATP + 1,2-Diacyl-sn-glycerol <=> ADP + Phosphatidate (R02240, EC 2.7.1.107). Catalysed by diacylglycerol kinase (ATP): C427_1746, C427_2884.
- Digalactosyl-diacylglycerol => 1,2-Diacyl-3-beta-D-galactosyl-sn-glycerol. Digalactosyl-diacylglycerol + H2O <=> 1,2-Diacyl-3-beta-D-galactosyl-sn-glycerol + D-Galactose (R04470, EC 3.2.1.22). Catalysed by alpha-galactosidase: C427_0895.
- D-Glycerate => 3-Phospho-D-glycerate. ATP + D-Glycerate <=> ADP + 3-Phospho-D-glycerate (R01514, EC 2.7.1.31). Catalysed by D-glycerate 3-kinase: C427_3013.
- Acyl-[acyl-carrier protein] => Acyl phosphate. Acyl-[acyl-carrier protein] + Orthophosphate <=> Acyl phosphate + Acyl-carrier protein (R12240, EC 2.3.1.274). Catalysed by phosphate acyltransferase: C427_2803.
